Biotin biosynthesis in Ezakiella massiliensis Marseille-P2951T

Genome GCF_900120165.1 (Tissierellia); 2 of 8 orthologous groups present.

- UbiE, Ubiquinone/menaquinone biosynthesis C-methylase UbiE/MenG (COG2226): BQ4440_RS04135 (WP_075574163.1, 275 aa), BQ4440_RS04905 (WP_002841792.1, 893 aa), BQ4440_RS06290 (WP_075574473.1, 188 aa), BQ4440_RS07450 (WP_075574655.1, 202 aa)
- BioF, 7-keto-8-aminopelargonate synthetase (COG0156; EC 2.3.1.47): BQ4440_RS00570 (WP_075573507.1, 394 aa)
Not found in this genome: CypX (COG2124), BioW (COG1424), BioA (COG0161), BioD (COG0132), BioB (COG0502), BirA2 (COG0340)
